A KEGG organism pathway
Organism: Leptinotarsa decemlineata (Colorado potato beetle) (Eukaryotes > Animals > Insects > Coleoptera)
Genes are placed on KEGG's reference pathway by orthology. The organism may not use every step.

[Reactions]
  Hydrogen selenide => Selenophosphoric acid. ATP + Hydrogen selenide + H2O <=> AMP + Selenophosphoric acid + Orthophosphate (R03595, EC 2.7.9.3). Catalysed by selenide, water dikinase: Sps1 (111506131).
  Selenate => Adenylyl selenate. ATP + Selenate <=> Diphosphate + Adenylyl selenate (R04929, EC 2.7.7.4). Catalysed by 3'-phosphoadenosine 5'-phosphosulfate synthase: Papss (111511619), 111513485.
  Se-Methyl-L-selenocysteine => Methaneselenol. Se-Methyl-L-selenocysteine + H2O <=> Pyruvate + Ammonia + Methaneselenol (R09366, EC 4.4.1.1, 4.4.1.13). Catalysed by kynurenine---oxoglutarate transaminase / cysteine-S-conjugate beta-lyase / glutamine---phenylpyruvate transaminase: 111502650, 111504604; cystathionine gamma-lyase: 111513248, 111513250, 111515835.
  Se-Methyl-L-selenocysteine => Methylselenopyruvate. Se-Methyl-L-selenocysteine + 4-Methylthio-2-oxobutanoic acid <=> Methylselenopyruvate + L-Methionine (R09373, EC 2.6.1.-). Catalysed by kynurenine---oxoglutarate transaminase / cysteine-S-conjugate beta-lyase / glutamine---phenylpyruvate transaminase: 111502650, 111504604.
  L-Selenocystathionine => Selenohomocysteine. L-Selenocystathionine + H2O <=> Selenohomocysteine + Ammonia + Pyruvate (R04941, EC 4.4.1.13). Catalysed by kynurenine---oxoglutarate transaminase / cysteine-S-conjugate beta-lyase / glutamine---phenylpyruvate transaminase: 111502650, 111504604.
  L-Selenomethionine => Methaneselenol. L-Selenomethionine + H2O <=> Methaneselenol + Ammonia + 2-Oxobutanoate (R04770, EC 4.4.1.1). Catalysed by cystathionine gamma-lyase: 111513248, 111513250, 111515835.
  L-Selenomethionine => Selenomethionyl-tRNA(Met). ATP + L-Selenomethionine + tRNA(Met) <=> AMP + Diphosphate + Selenomethionyl-tRNA(Met) (R04773, EC 6.1.1.10). Catalysed by methionyl-tRNA synthetase: MetRS-m (111507041), MetRS (111514955).
  Selenite => Hydrogen selenide. Hydrogen selenide + 3 NADP+ + 3 H2O <=> Selenite + 3 NADPH + 5 H+ (R03596, EC 1.8.1.9). Catalysed by thioredoxin reductase (NADPH): Trxr1 (111514177).
  Methylselenic acid => Methaneselenol. 2 NADPH + 2 H+ + Methylselenic acid <=> 2 NADP+ + 2 H2O + Methaneselenol (R09372, EC 1.8.1.9). Catalysed by thioredoxin reductase (NADPH): Trxr1.

The pathway described above: Selenocompound metabolism - Leptinotarsa decemlineata (Colorado potato beetle)
KEGG pathway ldc00450
Class: Metabolism > Metabolism of other amino acids
